Fatty Acid Oxidation (Butanoate) (SMP0373089, PW378987)

Organism: Morganella morganii subsp. morganii KT
Category: Metabolite Pathway / Metabolic
Propagated by homology from SMP0001033

Summary
Fatty acid oxidation is also known as beta-oxidation. Fatty acids are an important energy source because they are anhydrous and can be reduced. Fatty acids are good sources of energy as they yield more energy than carbohydrates. The fatty acid oxidation pathway degrades fatty acids into acetyl-CoA under anaerobic and aerobic conditions. Enzymes of this pathway can process short and long chain fatty acids. The first step in the pathway is the conversion of acyl-CoA to enoyl-CoA. The pathway continues in a cycle, each turn removing two carbon atoms from the input acyl-CoA to produce acetyl-CoA. Each turn also produces NADH.

Reactions among these elements
1. Acetoacetyl-CoA => Coenzyme A + Acetyl-CoA; catalyst: acetyl-CoA acetyltransferase
2. Acetoacetyl-CoA + Coenzyme A <=> 2 Acetyl-CoA; catalyst: acetyl-CoA acetyltransferase, Acetyl-CoA acetyltransferase
3. Butyryl-CoA + an oxidized electron-transfer flavoprotein  + Hydrogen Ion => Crotonoyl-CoA + Reduced electron-transfer flavoprotein

Proteins
Long-chain-fatty-acid--CoA ligase; Acetyl-CoA acetyltransferase; 3-ketoacyl-CoA thiolase

Genes in the diagram
menB, MU9_2088, MU9_369, MU9_770

Compounds and other labels in the diagram
3-Hydroxybutyryl-CoA; Acetoacetyl-CoA; Acetyl-CoA; Adenosine monophosphate; Adenosine triphosphate; an oxidized electron-transfer flavoprotein ; Butyric acid; Butyryl-CoA; Coenzyme A; Crotonoyl-CoA; Hydrogen Ion; NAD; NADH; Reduced electron-transfer flavoprotein; Water